FMN biosynthesis in Fusobacterium necrogenes

Class: Cofactor biosynthesis. Proteins placed by automatic annotation (unreviewed entries).

Sub-pathway: FMN from riboflavin (ATP route)
Step 1 of 1: riboflavin kinase (EC 2.7.1.26); FAD synthase (EC 2.7.7.2). Genes: ribF (NCTC10723_01115, A0A377GYP3)
  riboflavin + ATP = FMN + ADP + H(+) [RHEA:14357]
  FMN + ATP + H(+) = FAD + diphosphate [RHEA:17237]
